# RNA biosynthesis > RNA polymerase III-dependent transcription > nascent RNA chaperone (LA)

Organism: Cucumis sativus
Source: MapMan bin assignment (MapMan store resource 536)

Genes assigned to this bin (1):
- csav3_2g031070

Identifier: 15.4.8
Parent bin: RNA biosynthesis > RNA polymerase III-dependent transcription
